Organism: Rattus norvegicus (translated from human by orthology)
Evidence: text mining, prediction, high-throughput screens or automatic expansion of pathway diagrams; not curated as such by hand

Text-mined or predicted regulation:
1. Dlx5 induces transcription of [this gene product] [ExTRI; PMID 18326838, 20702565]
2. A6HM52 represses transcription of [this gene product] [GEREDB; PMID 14769946]
3. A6HM54 induces transcription of [this gene product] [GEREDB; PMID 14769946]
4. Transcription factors without a cited paper, each regulates transcription of [this gene product]: A0A8I5ZMQ8, Egr1 [PAZAR, DoRothEA confidence D]; A0A8I6AEB9 [ReMap, DoRothEA confidence D]; Suz12, Tcf12 [ENCODE-proximal]

Target: Dlx6
Identifier: A0A8I6AMV7